L-threonine biosynthesis in Tanticharoenia sakaeratensis NBRC 103193

Class: Amino-acid biosynthesis. Proteins placed by automatic annotation (unreviewed entries).

Sub-pathway: L-threonine from L-aspartate
Step 1 of 5: aspartate kinase (EC 2.7.2.4). Genes: Tasa_034_049 (A0A0D6MNH7)
  L-aspartate + ATP = 4-phospho-L-aspartate + ADP [RHEA:23776]
Step 2 of 5: aspartate-semialdehyde dehydrogenase (EC 1.2.1.11). Genes: asd (Tasa_036_019, A0A0D6MNH6)
  L-aspartate 4-semialdehyde + phosphate + NADP(+) = 4-phospho-L-aspartate + NADPH + H(+) [RHEA:24284]
Step 4 of 5: homoserine kinase (EC 2.7.1.39). Genes: thrB (Tasa_038_133, A0A0D6MN78)
  L-homoserine + ATP = O-phospho-L-homoserine + ADP + H(+) [RHEA:13985]

Not placed at a step:
Other members. Genes: Tasa_021_073 (A0A0D6MLE6)
